Organism: Rhodococcus wratislaviensis NBRC 100605. Proteins placed by automatic annotation (unreviewed entries).

Sub-pathway: UMP from uracil
Step 1 of 1: uracil phosphoribosyltransferase (EC 2.4.2.9). Genes: upp (RW1_096_03070, X0QJT3), upp (RW1_030_01170, X0R5Y5)
  UMP + diphosphate = 5-phospho-alpha-D-ribose 1-diphosphate + uracil [RHEA:13017]

Pathway: UMP biosynthesis via salvage pathway (pyrimidine metabolism) in Rhodococcus wratislaviensis NBRC 100605.
